Nutrient uptake > nitrogen assimilation > glutamate deamination
Eucalyptus grandis, MapMan bin assignment (PLAZA 5.0)

Identifier: 25.1.5
Parent bin: Nutrient uptake > nitrogen assimilation
Child terms with annotated genes: Nutrient uptake > nitrogen assimilation > glutamate deamination > glutamate dehydrogenase (3)

Nutrient uptake > nitrogen assimilation > glutamate deamination > glutamate dehydrogenase (3):
LOC104423039 LOC104442875 LOC104450051
